Organism: Gimesia chilikensis. Proteins placed by automatic annotation (unreviewed entries).

Member: N-acetylmuramic acid 6-phosphate etherase (EC 4.2.1.126). Genes: murQ (HG66A1_03830, A0A517PGW8)
  N-acetyl-D-muramate 6-phosphate + H2O = N-acetyl-D-glucosamine 6-phosphate + (R)-lactate [RHEA:26410]

Pathway: N-acetylmuramate degradation (amino-sugar metabolism) in Gimesia chilikensis.
